Organism: Populus trichocarpa
Source: PlantGSEA

Genes (2):
Potri.004G035500 Potri.011G043800

Set: KEGG_ESCRT-I_COMPLEX_SUBUNIT_VPS28
ESCRT-I complex subunit VPS28
